Tetrapyrrole biosynthesis I

Organism: Setaria viridis
Source: Plant Reactome R-SVI-4827054; GO: tetrapyrrole biosynthetic process (GO:0033014)

Inferred computationally, by protein orthology, from the curated rice pathway; names of forms and residue numbers follow that pathway's proteins.

Parent pathway: Cofactor biosyntheses

Steps in order:

1. glutamate-1-semialdehyde 2,1-aminomutase
Inputs: glutamate-1-semialdehyde
Outputs: 5-amino-levulinate
Compartment: plastid stroma
Catalysed by: LOC117847001, glutamate-1-semialdehyde 2,1-aminomutase activity (EC 5.4.3.8)
Where:
  glutamate-1-semialdehyde = (S)-4-amino-5-oxopentanoic acid
  5-amino-levulinate = 5-ammoniolevulinate
Next: step 2

2. porphobilinogen synthase
Inputs: 2 5-amino-levulinate
Outputs: PBG + 2 H2O
Compartment: plastid stroma
Catalysed by: LOC117852193, porphobilinogen synthase activity (EC 4.2.1.24)
Where:
  PBG = porphobilinogen(1-)
Next: step 3

3. hydroxymethylbilane synthase
Inputs: 4 PBG + H2O
Outputs: 4 NH3 + HMBL
Compartment: plastid stroma
Catalysed by: LOC117848872, hydroxymethylbilane synthase activity (EC 2.5.1.61)
Where:
  HMBL = preuroporphyrinogen(8-)
Next: step 4

4. uroporphyrinogen-III synthase
Inputs: HMBL
Outputs: H2O + uroporphyrinogen-III
Compartment: plastid stroma
Catalysed by: Homologues of uroporphyrinogen-III synthase (LOC_OS03G08730.1), uroporphyrinogen-III synthase activity (EC 4.2.1.75)
Where:
  Homologues of uroporphyrinogen-III synthase (LOC_OS03G08730.1) = any of LOC117840410, LOC117840093

Members (5): LOC117840093, LOC117840410, LOC117847001, LOC117848872, LOC117852193